MapMan bin: Protein biosynthesis > translation initiation > Pre-Initiation Complex (PIC) module > eIF2 Met-tRNA binding factor activity
Species: Marchantia polymorpha
Database: MapMan bin assignment (MapMan store resource 538)
Identifier: 17.3.1.2
Parent bin: Protein biosynthesis > translation initiation > Pre-Initiation Complex (PIC) module
Child terms with annotated genes: Protein biosynthesis > translation initiation > Pre-Initiation Complex (PIC) module > eIF2 Met-tRNA binding factor activity > eIF2 Met-tRNA binding factor complex (6); Protein biosynthesis > translation initiation > Pre-Initiation Complex (PIC) module > eIF2 Met-tRNA binding factor activity > activating factor (eIF5)  of eIF2-GTP hydrolysis (1); Protein biosynthesis > translation initiation > Pre-Initiation Complex (PIC) module > eIF2 Met-tRNA binding factor activity > regulatory factor (eIF5C) (1); Protein biosynthesis > translation initiation > Pre-Initiation Complex (PIC) module > eIF2 Met-tRNA binding factor activity > eIF2B GDP recycling complex (8)

Protein biosynthesis > translation initiation > Pre-Initiation Complex (PIC) module > eIF2 Met-tRNA binding factor activity > eIF2 Met-tRNA binding factor complex (6):
mapoly0005s0129 mapoly0102s0020 mapoly0039s0004 mapoly0135s0025 mapoly0015s0123 mapoly0088s0047

Protein biosynthesis > translation initiation > Pre-Initiation Complex (PIC) module > eIF2 Met-tRNA binding factor activity > activating factor (eIF5)  of eIF2-GTP hydrolysis (1):
mapoly0040s0085

Protein biosynthesis > translation initiation > Pre-Initiation Complex (PIC) module > eIF2 Met-tRNA binding factor activity > regulatory factor (eIF5C) (1):
- mapoly0005s0128

Protein biosynthesis > translation initiation > Pre-Initiation Complex (PIC) module > eIF2 Met-tRNA binding factor activity > eIF2B GDP recycling complex (8):
- mapoly0050s0012
- mapoly0138s0007
- mapoly0002s0094
- mapoly0105s0017
- mapoly0070s0046
- mapoly0070s0045
- mapoly0050s0011
- mapoly0056s0115
